Glycolysis / Gluconeogenesis - Gemella morbillorum
KEGG pathway gmo00010
Organism: Gemella morbillorum (Prokaryotes > Bacteria > Bacilli > Gemella)
The steps and any description are KEGG's general ones. This genome's genes are matched to them by orthology.
Class: Metabolism > Carbohydrate metabolism

Glycolysis is the process of converting glucose into pyruvate and generating small amounts of ATP (energy) and NADH (reducing power). It is a central pathway that produces important precursor metabolites: six-carbon compounds of glucose-6P and fructose-6P and three-carbon compounds of glycerone-P, glyceraldehyde-3P, glycerate-3P, phosphoenolpyruvate, and pyruvate. Acetyl-CoA, another important precursor metabolite, is produced by oxidative decarboxylation of pyruvate. When the enzyme genes of this pathway are examined in completely sequenced genomes, the reaction steps of three-carbon compounds from glycerone-P to pyruvate form a conserved core module, which is found in almost all organisms and which sometimes contains operon structures in bacterial genomes. Gluconeogenesis is a synthesis pathway of glucose from noncarbohydrate precursors. It is essentially a reversal of glycolysis with minor variations of alternative paths.

Glycolysis, core module involving three-carbon compounds (module M00002, complete in this genome):
Step 1: Glycerone phosphate <=> D-Glyceraldehyde 3-phosphate. D-Glyceraldehyde 3-phosphate <=> Glycerone phosphate (R01015, EC 5.3.1.1). Catalysed by triosephosphate isomerase (TIM): tpiA (NCTC11323_01471).
Step 2: D-Glyceraldehyde 3-phosphate <=> 3-Phospho-D-glyceroyl phosphate. D-Glyceraldehyde 3-phosphate + Orthophosphate + NAD+ <=> 3-Phospho-D-glyceroyl phosphate + NADH + H+ (R01061, EC 1.2.1.12). Catalysed by glyceraldehyde 3-phosphate dehydrogenase (phosphorylating): gap_1 (NCTC11323_00330), gap_2 (NCTC11323_01473).
Step 3: 3-Phospho-D-glyceroyl phosphate <=> 3-Phospho-D-glycerate. ATP + 3-Phospho-D-glycerate <=> ADP + 3-Phospho-D-glyceroyl phosphate (R01512, EC 2.7.2.3). Catalysed by phosphoglycerate kinase: pgk (NCTC11323_01472).
Step 4: 3-Phospho-D-glycerate <=> 2-Phospho-D-glycerate. 2-Phospho-D-glycerate <=> 3-Phospho-D-glycerate (R01518, EC 5.4.2.11). Catalysed by 2,3-bisphosphoglycerate-dependent phosphoglycerate mutase: gpmA_3 (NCTC11323_00856).
Step 5: 2-Phospho-D-glycerate <=> Phosphoenolpyruvate. 2-Phospho-D-glycerate <=> Phosphoenolpyruvate + H2O (R00658, EC 4.2.1.11). Catalysed by enolase 1/2/3: eno (NCTC11323_01470).
Step 6: Phosphoenolpyruvate => Pyruvate. ATP + Pyruvate <=> ADP + Phosphoenolpyruvate (R00200, EC 2.7.1.40). Catalysed by pyruvate kinase: pyk_1 (NCTC11323_00387), pyk_2 (NCTC11323_01616).

Pyruvate oxidation, pyruvate => acetyl-CoA (module M00307, complete in this genome):
Step 1: Pyruvate + Thiamin diphosphate => 2-(alpha-Hydroxyethyl)thiamine diphosphate. Pyruvate + Thiamin diphosphate <=> 2-(alpha-Hydroxyethyl)thiamine diphosphate + CO2 (R00014, EC 1.2.4.1). Catalysed by pyruvate dehydrogenase E1 component subunit alpha: acoA (NCTC11323_01404); pyruvate dehydrogenase E1 component subunit beta: pdhB (NCTC11323_01403).
Step 2: 2-(alpha-Hydroxyethyl)thiamine diphosphate + Enzyme N6-(lipoyl)lysine <=> [Dihydrolipoyllysine-residue acetyltransferase] S-acetyldihydrolipoyllysine + Thiamin diphosphate (R03270, EC 1.2.4.1). Catalysed by pyruvate dehydrogenase E1 component subunit alpha: acoA; pyruvate dehydrogenase E1 component subunit beta: pdhB.
Step 3: [Dihydrolipoyllysine-residue acetyltransferase] S-acetyldihydrolipoyllysine <=> Acetyl-CoA + Enzyme N6-(dihydrolipoyl)lysine. Acetyl-CoA + Enzyme N6-(dihydrolipoyl)lysine <=> CoA + [Dihydrolipoyllysine-residue acetyltransferase] S-acetyldihydrolipoyllysine (R02569, EC 2.3.1.12). Catalysed by pyruvate dehydrogenase E2 component (dihydrolipoyllysine-residue acetyltransferase): pdhC (NCTC11323_01402).
  Alternative to steps 1-3: Pyruvate => Acetyl-CoA. Pyruvate + CoA + NAD+ <=> Acetyl-CoA + CO2 + NADH + H+ (R00209, EC 1.2.1.104). Catalysed by pyruvate dehydrogenase E1 component subunit alpha: acoA; pyruvate dehydrogenase E1 component subunit beta: pdhB; dihydrolipoyl dehydrogenase: NCTC11323_01401; pyruvate dehydrogenase E2 component (dihydrolipoyllysine-residue acetyltransferase): pdhC. Alternatively: 2 Reduced ferredoxin + Acetyl-CoA + CO2 + 2 H+ <=> 2 Oxidized ferredoxin + Pyruvate + CoA (R01196, EC 1.2.7.11). Catalysed by 2-oxoglutarate/2-oxoacid ferredoxin oxidoreductase subunit alpha: NCTC11323_00409; 2-oxoglutarate/2-oxoacid ferredoxin oxidoreductase subunit beta: porB (NCTC11323_00410).
Step 4: Enzyme N6-(dihydrolipoyl)lysine <=> Enzyme N6-(lipoyl)lysine. Enzyme N6-(dihydrolipoyl)lysine + NAD+ <=> Enzyme N6-(lipoyl)lysine + NADH + H+ (R07618, EC 1.8.1.4). Catalysed by dihydrolipoyl dehydrogenase: NCTC11323_01401.

Glycolysis (Embden-Meyerhof pathway), glucose => pyruvate (module M00001, partly present):
Step 1: alpha-D-Glucose => alpha-D-Glucose 6-phosphate. Reaction R01786 or R02189 or R09085. No gene is listed for this step.
Step 2: alpha-D-Glucose 6-phosphate <=> D-Fructose 6-phosphate (R13199, EC 5.3.1.9). Catalysed by glucose-6-phosphate isomerase: pgi (NCTC11323_01257).
Step 3: D-Fructose 6-phosphate => D-Fructose 1,6-bisphosphate. ATP + D-Fructose 6-phosphate <=> ADP + D-Fructose 1,6-bisphosphate (R00756, EC 2.7.1.11). Catalysed by 6-phosphofructokinase 1: pfkA (NCTC11323_01617).
Step 4: D-Fructose 1,6-bisphosphate <=> Glycerone phosphate + D-Glyceraldehyde 3-phosphate (R01068, EC 4.1.2.13). Catalysed by fructose-bisphosphate aldolase, class II: fba (NCTC11323_00946).
Step 5: Glycerone phosphate <=> D-Glyceraldehyde 3-phosphate. Reaction R01015 (tpiA), as in step 1 of module M00002.
Step 6: D-Glyceraldehyde 3-phosphate <=> 3-Phospho-D-glyceroyl phosphate. Reaction R01061 (gap_1, gap_2), as in step 2 of module M00002.
Step 7: 3-Phospho-D-glyceroyl phosphate <=> 3-Phospho-D-glycerate. Reaction R01512 (pgk), as in step 3 of module M00002.
Step 8: 3-Phospho-D-glycerate <=> 2-Phospho-D-glycerate. Reaction R01518 (gpmA_3), as in step 4 of module M00002.
Step 9: 2-Phospho-D-glycerate <=> Phosphoenolpyruvate. Reaction R00658 (eno), as in step 5 of module M00002.
Step 10: Phosphoenolpyruvate => Pyruvate. Reaction R00200 (pyk_1, pyk_2), as in step 6 of module M00002.

Further reactions:
  D-Fructose 1,6-bisphosphate => D-Fructose 6-phosphate. D-Fructose 1,6-bisphosphate + H2O <=> D-Fructose 6-phosphate + Orthophosphate (R00762, EC 3.1.3.11). Catalysed by fructose-1,6-bisphosphatase III: fbp (NCTC11323_00562).
  alpha-D-Glucose 6-phosphate <=> beta-D-Glucose 6-phosphate (R02739, EC 5.3.1.9). Catalysed by glucose-6-phosphate isomerase: pgi.
  alpha-D-Glucose 6-phosphate <=> beta-D-Fructose 6-phosphate (R02740, EC 5.3.1.9). Catalysed by glucose-6-phosphate isomerase: pgi.
  Pyruvate <=> Phosphoenolpyruvate. ATP + Pyruvate + Orthophosphate <=> AMP + Phosphoenolpyruvate + Diphosphate (R00206, EC 2.7.9.1). Catalysed by pyruvate, orthophosphate dikinase: ppdK (NCTC11323_01261).
  Acetaldehyde <=> Acetate. Acetaldehyde + NAD+ + H2O <=> Acetate + NADH + H+ (R00710, EC 1.2.1.3). Catalysed by aldehyde dehydrogenase (NAD+): aldA_1 (NCTC11323_00755).
  (S)-Lactate <=> Pyruvate. (S)-Lactate + NAD+ <=> Pyruvate + NADH + H+ (R00703, EC 1.1.1.27). Catalysed by L-lactate dehydrogenase: ldh (NCTC11323_00004).
  Ethanol <=> Acetaldehyde. Ethanol + NAD+ <=> Acetaldehyde + NADH + H+ (R00754, EC 1.1.1.1). Catalysed by acetaldehyde dehydrogenase / alcohol dehydrogenase: adhE (NCTC11323_01229).
  D-Glucose 1-phosphate <=> alpha-D-Glucose 6-phosphate (R00959, EC 5.4.2.2). Catalysed by phosphoglucomutase: pgcA (NCTC11323_01232).
  D-Glucose => alpha-D-Glucose 6-phosphate. Protein N(pi)-phospho-L-histidine + D-Glucose <=> Protein histidine + alpha-D-Glucose 6-phosphate (R02738, EC 2.7.1.199). Catalysed by sugar PTS system EIIA component: crr (NCTC11323_00583).
  Salicin => Salicin 6-phosphate. Protein N(pi)-phospho-L-histidine + Salicin <=> Protein histidine + Salicin 6-phosphate (R04394, EC 2.7.1.-). Catalysed by sugar PTS system EIIA component: crr.
  Arbutin => Arbutin 6-phosphate. Protein N(pi)-phospho-L-histidine + Arbutin <=> Protein histidine + Arbutin 6-phosphate (R05132, EC 2.7.1.-). Catalysed by sugar PTS system EIIA component: crr.

Compounds on the reference map, across all species:
Pyruvate; Acetyl-CoA; D-Glucose; Acetate; Oxaloacetate; Thiamin diphosphate; Phosphoenolpyruvate; Acetaldehyde; D-Fructose 6-phosphate; D-Glucose 1-phosphate; Glycerone phosphate; D-Glyceraldehyde 3-phosphate; (S)-Lactate; 3-Phospho-D-glycerate; beta-D-Glucose; 3-Phospho-D-glyceroyl phosphate; alpha-D-Glucose; D-Fructose 1,6-bisphosphate; Ethanol; 2-Phospho-D-glycerate; alpha-D-Glucose 6-phosphate; 2,3-Bisphospho-D-glycerate; beta-D-Glucose 6-phosphate; Salicin; 2-(alpha-Hydroxyethyl)thiamine diphosphate; Arbutin; Arbutin 6-phosphate; Salicin 6-phosphate; Enzyme N6-(lipoyl)lysine; Enzyme N6-(dihydrolipoyl)lysine; [Dihydrolipoyllysine-residue acetyltransferase] S-acetyldihydrolipoyllysine

Modules complete in this genome:
  Glycolysis, core module involving three-carbon compounds (M00002)
  Pyruvate oxidation, pyruvate => acetyl-CoA (M00307)

Related pathways:
  Citrate cycle (TCA cycle); Pentose phosphate pathway; Starch and sucrose metabolism; Pyruvate metabolism; Propanoate metabolism; Carbon fixation by Calvin cycle
